Folate biosynthesis - Nitrosomonas domestica wSCUT-1
KEGG pathway ndm00790
Organism: Nitrosomonas domestica wSCUT-1
Genes are placed on KEGG's reference pathway by orthology. The organism may not use every step.
Only part of this genome's gene assignments is listed here.
Class: Metabolism > Metabolism of cofactors and vitamins

Reactions:
GTP => 2,5-Diamino-6-(5-phospho-D-ribosylamino)pyrimidin-4(3H)-one. GTP + 4 H2O <=> Formate + 2,5-Diamino-6-(5-phospho-D-ribosylamino)pyrimidin-4(3H)-one + 2 Orthophosphate (R00425, EC 3.5.4.25). Catalysed by 3,4-dihydroxy 2-butanone 4-phosphate synthase / GTP cyclohydrolase II: ribBA (RBH92_11840).
7-Carboxy-7-carbaguanine => 7-Cyano-7-carbaguanine. 2 ATP + Ammonia + 7-Carboxy-7-carbaguanine <=> 2 AMP + 2 Diphosphate + 7-Cyano-7-carbaguanine (R09978, EC 6.3.4.20). Catalysed by 7-cyano-7-deazaguanine synthase: queC (RBH92_00640).

Modules complete in this genome:
PreQ1 biosynthesis, GTP => 7-Aminomethyl-7-deazaguanine (M00988)
